1-deoxy-D-xylulose 5-phosphate biosynthesis in Tersicoccus phoenicis

Class: Metabolic intermediate biosynthesis. Proteins placed by automatic annotation (unreviewed entries).

Sub-pathway: 1-deoxy-D-xylulose 5-phosphate from D-glyceraldehyde 3-phosphate and pyruvate
Step 1 of 1: 1-deoxy-D-xylulose-5-phosphate synthase (EC 2.2.1.7). Genes: dxs (BKD30_00065, A0A1R1LQ44)
  D-glyceraldehyde 3-phosphate + pyruvate + H(+) = 1-deoxy-D-xylulose 5-phosphate + CO2 [RHEA:12605]
